Acetyl-CoA biosynthesis in Lentibacter algarum

Class: Metabolic intermediate biosynthesis. Proteins placed by automatic annotation (unreviewed entries).

Sub-pathway: acetyl-CoA from acetate
Step 1 of 2: acetate kinase (EC 2.7.2.1). Genes: ackA (SAMN05444486_10130, A0A1H3GU99)
  acetate + ATP = acetyl phosphate + ADP [RHEA:11352]
